Organism: Kluyveromyces dobzhanskii CBS 2104. Proteins placed by automatic annotation (unreviewed entries).

Sub-pathway: glycerone phosphate from glycerol (oxidative route)
Step 2 of 2: glycerone kinase (EC 2.7.1.29); triokinase (EC 2.7.1.28). Genes: KLDO_g552 (A0A0A8L1Z9)
  dihydroxyacetone + ATP = dihydroxyacetone phosphate + ADP + H(+) [RHEA:15773]
  D-glyceraldehyde + ATP = D-glyceraldehyde 3-phosphate + ADP + H(+) [RHEA:13941]

Pathway: glycerol fermentation (polyol metabolism) in Kluyveromyces dobzhanskii CBS 2104.
